One subsystem of EMBL GEMs Thermosediminibacter oceani DSM 16646, a genome-scale metabolic model of Thermosediminibacter oceani DSM 16646: 79 reactions and 34 genes.
The model file names no subsystems; reactions are grouped by the subsystem or pathway that their identifiers have in BiGG, VMH, KEGG or MetaCyc, so a group may be only a fragment of its pathway.

- AMP + ATP <=> 2 ADP in the cytosol. Adenylate kinase (EC 2.7.4.3), encoded by WP_013274982.1.
- AMP + GTP <=> ADP + GDP in the cytosol. Adentylate kinase (GTP) (EC 2.7.4.4), encoded by WP_013274982.1.
- ATP + H+ + H2O => ITP + Ammonium in the cytosol. ATP amine hydrolysis (spontaneous) (EC 3.5.4.18), spontaneous (no gene).
- AMP + ITP <=> ADP + IDP in the cytosol. Adentylate kinase (ITP), encoded by WP_013274982.1.
- H2O + ITP => H+ + IMP + Diphosphate in the cytosol. Nucleoside triphosphate pyrophosphorylase (itp) (EC 3.6.1.8), encoded by WP_013276538.1 or WP_041423808.1.
- ATP + CMP <=> ADP + CDP in the cytosol. Cytidylate kinase (CMP) (EC 2.7.4.25), encoded by WP_083768480.1.
- ATP + CDP <=> ADP + CTP in the cytosol. Nucleoside-diphosphate kinase (ATP:CDP) (EC 2.7.4.6), encoded by WP_013276409.1.
- CTP + H2O => CMP + H+ + Diphosphate in the cytosol. Nucleoside triphosphate pyrophosphorylase (ctp) (EC 3.6.1.8), encoded by WP_041423808.1.
- CTP + Reduced thioredoxin => DCTP + H2O + Oxidized thioredoxin in the cytosol. Ribonucleoside triphosphate reductase  CTP (EC 1.17.4.2), encoded by WP_013276728.1.
- ATP + DCDP <=> ADP + DCTP in the cytosol. Nucleoside-diphosphate kinase (ATP:dCDP) (EC 2.7.4.6), encoded by WP_013276409.1.
- DCTP + H2O => DCMP + H+ + Diphosphate in the cytosol. Nucleoside triphosphate pyrophosphorylase (dctp) (EC 3.6.1.65), encoded by WP_041423808.1.
- ATP + DCMP <=> ADP + DCDP in the cytosol. Cytidylate kinase (dCMP) (EC 2.7.4.25), encoded by WP_083768480.1.
- DCMP + H2O => Deoxycytidine + Phosphate in the cytosol. 5'-nucleotidase (dCMP) (EC 3.1.3.89), encoded by WP_013276427.1.
- Deoxycytidine + H+ + H2O => Deoxyuridine + Ammonium in the cytosol. Deoxycytidine deaminase (EC 3.5.4.5), encoded by WP_013275414.1.
- Deoxyuridine + Phosphate <=> 2-Deoxy-D-ribose 1-phosphate + Uracil in the cytosol. Deoxyuridine phosphorylase (EC 2.4.2.4), encoded by WP_013275415.1 or WP_013275417.1.
- Deoxyadenosine + Phosphate <=> 2-Deoxy-D-ribose 1-phosphate + Adenine in the cytosol. Purine-nucleoside phosphorylase (Deoxyadenosine) (EC 2.4.2.1), encoded by WP_013275417.1.
- Deoxyguanosine + Phosphate <=> 2-Deoxy-D-ribose 1-phosphate + Guanine in the cytosol. Purine-nucleoside phosphorylase (Deoxyguanosine) (EC 2.4.2.4), encoded by WP_013275417.1.
- Deoxyinosine + Phosphate <=> 2-Deoxy-D-ribose 1-phosphate + Hypoxanthine in the cytosol. Purine-nucleoside phosphorylase (Deoxyinosine) (EC 2.4.2.4), encoded by WP_013275417.1.
- Phosphate + Thymidine <=> 2-Deoxy-D-ribose 1-phosphate + Thymine in the cytosol. Thymidine phosphorylase (EC 2.4.2.4), encoded by WP_013275415.1.
- Hypoxanthine + 5-Phospho-alpha-D-ribose 1-diphosphate => IMP + Diphosphate in the cytosol. Hypoxanthine phosphoribosyltransferase (Hypoxanthine) (EC 2.4.2.8), encoded by WP_013276821.1.
- Inosine + Phosphate <=> Hypoxanthine + Alpha-D-Ribose 1-phosphate in the cytosol. Purine-nucleoside phosphorylase (Inosine) (EC 2.4.2.15), encoded by WP_013275417.1.
- Adenosine + Phosphate <=> Adenine + Alpha-D-Ribose 1-phosphate in the cytosol. Purine-nucleoside phosphorylase (Adenosine) (EC 2.4.2.1), encoded by WP_013275417.1.
- Adenine + 5-Phospho-alpha-D-ribose 1-diphosphate => AMP + Diphosphate in the cytosol. Adenine phosphoribosyltransferase (EC 2.4.2.8), encoded by WP_013276153.1.
- Guanosine + Phosphate <=> Guanine + Alpha-D-Ribose 1-phosphate in the cytosol. Purine-nucleoside phosphorylase (Guanosine) (EC 2.4.2.15), encoded by WP_013275417.1.
- Guanine + 5-Phospho-alpha-D-ribose 1-diphosphate => GMP + Diphosphate in the cytosol. Guanine phosphoribosyltransferase (EC 2.4.2.8), encoded by WP_013276153.1 or WP_013276821.1.
- ATP + GMP <=> ADP + GDP in the cytosol. Guanylate kinase (GMP:ATP) (EC 2.7.4.8), encoded by WP_013275824.1.
- GMP + H2O => Guanosine + Phosphate in the cytosol. 5'-nucleotidase (GMP) (EC 3.1.3.5), encoded by WP_013276427.1.
- Phosphate + Xanthosine <=> Alpha-D-Ribose 1-phosphate + Xanthine in the cytosol. Purine-nucleoside phosphorylase (Xanthosine) (EC 2.4.2.1), encoded by WP_013275417.1.
- Phosphate + Uridine <=> Alpha-D-Ribose 1-phosphate + Uracil in the cytosol. Pyrimidine-nucleoside phosphorylase (uracil) (EC 2.4.2.3), encoded by WP_013275415.1.
- 5-Phospho-alpha-D-ribose 1-diphosphate + Uracil => Diphosphate + UMP in the cytosol. Uracil phosphoribosyltransferase (EC 2.4.2.9), encoded by WP_013275818.1 or WP_041423942.1.
- H2O + UMP => Phosphate + Uridine in the cytosol. 5'-nucleotidase (UMP) (EC 3.1.3.5), encoded by WP_013276427.1.
- ATP + Uridine => ADP + H+ + UMP in the cytosol. Uridine kinase  ATPUridine (EC 2.7.1.48), encoded by WP_013276372.1.
- ATP + UMP <=> ADP + UDP in the cytosol. UMP kinase (EC 2.7.4.4), encoded by WP_013276050.1 or WP_083768480.1.
- GTP + Uridine => GDP + H+ + UMP in the cytosol. Uridine kinase (GTP:Uridine) (EC 2.7.1.48), encoded by WP_013276372.1.
- 5-Phospho-alpha-D-ribose 1-diphosphate + Xanthine => Diphosphate + Xanthosine 5'-phosphate in the cytosol. Xanthine phosphoribosyltransferase (EC 2.4.2.8), encoded by WP_013274895.1.
- H2O + Xanthosine 5'-phosphate => Phosphate + Xanthosine in the cytosol. 5'-nucleotidase (XMP) (EC 3.1.3.5), encoded by WP_013276427.1.
- CDP + Reduced thioredoxin => DCDP + H2O + Oxidized thioredoxin in the cytosol. Ribonucleoside-diphosphate reductase (CDP) (EC 1.17.4.1), encoded by WP_013274906.1 or WP_013276855.1.
- 2 GTP => 2 Diphosphate + Cyclic diguanosine monophosphate in the cytosol. Diguanylate cyclase, encoded by WP_013275038.1 or WP_013275203.1 or WP_013275287.1 or WP_013275300.1 or WP_013275634.1 or WP_013276443.1.
- GTP + H+ + H2O => Ammonium + XTP in the cytosol. GTP amine hydrolysis (spontaneous), spontaneous (no gene).
- H2O + XTP => H+ + Diphosphate + Xanthosine 5'-phosphate in the cytosol. Nucleoside triphosphate pyrophosphorylase (xtp) (EC 3.6.1.66), encoded by WP_013276538.1.
- H2O + 5-Phosphoguanylyl(3->5)guanosine => 2 GMP + H+ in the cytosol. Linear diguanylate phosphodiesterase, no gene assigned.
- ATP + GDP <=> ADP + GTP in the cytosol. Nucleoside-diphosphate kinase (ATP:GDP) (EC 2.7.4.6), encoded by WP_013276409.1.
- ATP + UDP <=> ADP + UTP in the cytosol. Nucleoside-diphosphate kinase (ATP:UDP) (EC 2.7.4.6), encoded by WP_013276409.1.
- H2O + UTP => H+ + Diphosphate + UMP in the cytosol. Nucleoside triphosphate pyrophosphorylase (utp) (EC 3.6.1.8), encoded by WP_041423808.1.
- Reduced thioredoxin + UTP => DUTP + H2O + Oxidized thioredoxin in the cytosol. Ribonucleoside triphosphate reductase  UTP (EC 1.17.4.2), encoded by WP_013276728.1.
- DUTP + H2O => DUMP + H+ + Diphosphate in the cytosol. DUTP diphosphatase (EC 3.6.1.23), encoded by WP_013276024.1.
- DUMP + H2O => Deoxyuridine + Phosphate in the cytosol. 5'-nucleotidase (dUMP) (EC 3.1.3.89), encoded by WP_013276427.1.
- DUMP + 5,10-Methylenetetrahydrofolate => 7,8-Dihydrofolate + DTMP in the cytosol. Thymidylate synthase (EC 2.1.1.45), encoded by WP_013275610.1 or WP_013276834.1.
- ATP + DTMP <=> ADP + DTDP in the cytosol. DTMP kinase (EC 2.7.4.9), encoded by WP_013274860.1.
- ATP + DTDP <=> ADP + DTTP in the cytosol. Nucleoside-diphosphate kinase (ATP:dTDP) (EC 2.7.4.6), encoded by WP_013276409.1.
- DTTP + H2O => DTMP + H+ + Diphosphate in the cytosol. Nucleoside triphosphate pyrophosphorylase (dttp) (EC 3.6.1.19), encoded by WP_041423808.1.
- DTMP + H2O => Phosphate + Thymidine in the cytosol. 5'-nucleotidase (dTMP) (EC 3.1.3.89), encoded by WP_013276427.1.
- ATP + DUMP <=> ADP + DUDP in the cytosol. Uridylate kinase (dUMP) (EC 2.7.4.9), encoded by WP_013274860.1 or WP_013276050.1 or WP_083768480.1.
- ATP + DUDP <=> ADP + DUTP in the cytosol. Nucleoside-diphosphate kinase (ATP:dUDP) (EC 2.7.4.6), encoded by WP_013276409.1.
- ATP + H+ + Nicotinate D-ribonucleotide <=> Deamino-NAD+ + Diphosphate in the cytosol. Nicotinate-nucleotide adenylyltransferase (EC 2.7.7.18), encoded by WP_013275579.1.
- CMP + H2O => Cytidine + Phosphate in the cytosol. 5'-nucleotidase (CMP) (EC 3.1.3.91), encoded by WP_013275966.1 or WP_013276427.1.
- Cytidine + H+ + H2O => Ammonium + Uridine in the cytosol. Cytidine deaminase (EC 3.5.4.5), encoded by WP_013275414.1.
- Cytidine + GTP => CMP + GDP + H+ in the cytosol. Cytidine kinase (GTP) (EC 2.7.1.48), encoded by WP_013276372.1.
- AMP + H2O => Adenosine + Phosphate in the cytosol. 5'-nucleotidase (AMP) (EC 3.1.3.5), encoded by WP_013275966.1 or WP_013276427.1.
- Adenosine + ATP => ADP + AMP + H+ in the cytosol. Adenosine kinase (EC 2.7.1.74), encoded by WP_013274982.1.
- GTP + H2O => GMP + H+ + Diphosphate in the cytosol. Nucleoside triphosphate pyrophosphorylase (gtp) (EC 3.6.1.8), encoded by WP_041423808.1.
- ATP + H2O => AMP + H+ + Diphosphate in the cytosol. Nucleoside triphosphate pyrophosphorylase (atp) (EC 3.6.1.8), encoded by WP_041423808.1.
- ADP + Reduced thioredoxin => DADP + H2O + Oxidized thioredoxin in the cytosol. Ribonucleoside-diphosphate reductase (ADP) (EC 1.17.4.1), encoded by WP_013274906.1 or WP_013276855.1.
- ATP + DAMP <=> ADP + DADP in the cytosol. Deoxyadenylate kinase (EC 2.7.4.3), encoded by WP_013274982.1 or WP_013276275.1.
- ATP + DADP <=> ADP + DATP in the cytosol. Nucleoside-diphosphate kinase (ATP:dADP) (EC 2.7.4.6), encoded by WP_013276409.1.
- DATP + H+ + H2O => DITP + Ammonium in the cytosol. DATP amine hydrolysis (spontaneous), spontaneous (no gene).
- DITP + H2O => DIMP + H+ + Diphosphate in the cytosol. Nucleoside triphosphate pyrophosphorylase (ditp) (EC 3.6.1.66), encoded by WP_013276538.1 or WP_041423808.1.
- DIMP + H2O => Deoxyinosine + Phosphate in the cytosol. 5'-nucleotidase (dIMP), no gene assigned.
- DATP + H2O => DAMP + H+ + Diphosphate in the cytosol. Nucleoside triphosphate pyrophosphorylase (datp) (EC 3.6.1.19), encoded by WP_041423808.1.
- DAMP + H2O => Deoxyadenosine + Phosphate in the cytosol. 5'-nucleotidase (dAMP) (EC 3.1.3.89), encoded by WP_013276427.1.
- GDP + Reduced thioredoxin => DGDP + H2O + Oxidized thioredoxin in the cytosol. Ribonucleoside-diphosphate reductase (GDP) (EC 1.17.4.1), encoded by WP_013274906.1 or WP_013276855.1.
- ATP + DGMP <=> ADP + DGDP in the cytosol. Deoxyguanylate kinase (dGMP:ATP) (EC 2.7.4.8), encoded by WP_013275824.1.
- ATP + DGDP <=> ADP + DGTP in the cytosol. Nucleoside-diphosphate kinase (ATP:dGDP) (EC 2.7.4.6), encoded by WP_013276409.1.
- DGTP + H2O => DGMP + H+ + Diphosphate in the cytosol. Nucleoside triphosphate pyrophosphorylase (dgtp) (EC 3.6.1.19), encoded by WP_041423808.1.
- DGMP + H2O => Deoxyguanosine + Phosphate in the cytosol. 5'-nucleotidase (dGMP) (EC 3.1.3.89), encoded by WP_013276427.1.
- DGTP + H2O => Deoxyguanosine + Inorganic triphosphate in the cytosol. Nucleoside triphosphate tripolyhydrolase (EC 3.1.5.1), encoded by WP_013275734.1.
- Reduced thioredoxin + UDP => DUDP + H2O + Oxidized thioredoxin in the cytosol. Ribonucleoside-diphosphate reductase (UDP) (EC 1.17.4.1), encoded by WP_013274906.1 or WP_013276855.1.
- ATP + Reduced thioredoxin => DATP + H2O + Oxidized thioredoxin in the cytosol. Ribonucleoside triphosphate reductase  ATP (EC 1.17.4.2), encoded by WP_013276728.1.
- GTP + Reduced thioredoxin => DGTP + H2O + Oxidized thioredoxin in the cytosol. Ribonucleoside triphosphate reductase  GTP (EC 1.17.4.2), encoded by WP_013276728.1.

Subsystem: Nucleotide Salvage Pathway